Propanoate degradation in Xanthomonas cerealis pv. cerealis

Class: Organic acid metabolism. Proteins placed by automatic annotation (unreviewed entries).

Member: aconitate hydratase (EC 4.2.1.3); 2-methylisocitrate dehydratase (EC 4.2.1.99). Genes: acnB (E4A48_07690, A0A514EC26)
  citrate = D-threo-isocitrate [RHEA:10336]
  (2S,3R)-3-hydroxybutane-1,2,3-tricarboxylate = 2-methyl-cis-aconitate + H2O [RHEA:17941]
Member: methylisocitrate lyase (EC 4.1.3.30). Genes: prpB (E4A48_12015, A0A514EEA0)
  (2S,3R)-3-hydroxybutane-1,2,3-tricarboxylate = pyruvate + succinate [RHEA:16809]
